Scd3
Organism: Mus musculus (translated from human by orthology)
Evidence: text mining, prediction, high-throughput screens or automatic expansion of pathway diagrams; not curated as such by hand
Identifier: Q99PL7
Protein name: Acyl-CoA desaturase 3

Text-mined or predicted regulation:
Cebpb (CCAAT/enhancer-binding protein beta) induces transcription of Scd3 [GEREDB; PMID 17387171, 20352127]
Cebpg (CCAAT/enhancer-binding protein gamma) induces transcription of Scd3 [ExTRI; PMID 1681537, 2606350]
Hif1a (Hypoxia-inducible factor 1-alpha) regulates transcription of Scd3 [HTRIdb, PAZAR, DoRothEA confidence D; PMID 19828020]
Nr1i2 (Nuclear receptor subfamily 1 group I member 2) induces transcription of Scd3 [ExTRI; PMID 23874477]
Nr2c2 (Nuclear receptor subfamily 2 group C member 2) induces transcription of Scd3 [ExTRI; PMID 21478464]
Sp1 induces transcription of Scd3 [ExTRI; PMID 20109524]
Thra (Thyroid hormone receptor alpha) induces transcription of Scd3 [ExTRI; PMID 23221600]
Transcription factors without a cited paper, each regulates transcription of Scd3: Ar, Myc, Nfic [RegNetwork, TRED, DoRothEA confidence D]; Ctcf, E2f1, Epas1, Ets1, Fos, Foxa1, Gata2, Gata3, Mitf, Stat1, Tfap2c [PAZAR, DoRothEA confidence D]; Ebf1, Rad21, Srebf2 [ENCODE-proximal]; Hnf4a [JASPAR, PAZAR, DoRothEA confidence C]